A KEGG organism pathway
Organism: Bdellovibrio bacteriovorus Tiberius (Prokaryotes > Bacteria > Bdellovibrionota > Bdellovibrio)
The steps and any description are KEGG's general ones. This genome's genes are matched to them by orthology.

Reactions
1-Acyl-sn-glycerol 3-phosphate => Phosphatidate. Phosphatidate + CoA <=> 1-Acyl-sn-glycerol 3-phosphate + Acyl-CoA (R02241, EC 2.3.1.51). Catalysed by 1-acyl-sn-glycerol-3-phosphate acyltransferase: Bdt_1819, Bdt_2831.
Glycerol => sn-Glycerol 3-phosphate. ATP + Glycerol <=> ADP + sn-Glycerol 3-phosphate (R00847, EC 2.7.1.30). Catalysed by glycerol kinase: glpK (Bdt_2637).
1,2-Diacyl-sn-glycerol => 1,2-Diacyl-3-alpha-D-glucosyl-sn-glycerol. UDP-glucose + 1,2-Diacyl-sn-glycerol <=> UDP + 1,2-Diacyl-3-alpha-D-glucosyl-sn-glycerol (R10850, EC 2.4.1.337). Catalysed by 1,2-diacylglycerol 3-alpha-glucosyltransferase: capM1 (Bdt_0679).
D-Glyceraldehyde <=> D-Glycerate. D-Glyceraldehyde + NAD+ + H2O <=> D-Glycerate + NADH + H+ (R01752, EC 1.2.1.3). Catalysed by aldehyde dehydrogenase (NAD+): aldH (Bdt_2221).
Glycerol <=> D-Glyceraldehyde. Glycerol + NADP+ <=> D-Glyceraldehyde + NADPH + H+ (R01041, EC 1.1.1.2). Catalysed by alcohol dehydrogenase (NADP+): adhA (Bdt_0743), adhA (Bdt_0862).

Name of this pathway: Glycerolipid metabolism - Bdellovibrio bacteriovorus Tiberius
KEGG pathway bbat00561
Class: Metabolism > Lipid metabolism
